adenosine nucleotides degradation I

Organism: Elaeis guineensis
Source: OilpalmCyc enzyme list, placed on PMN pathways by enzyme name (computationally predicted pathway/genome database)

Identifier: PWY-6596
Synonyms: purine nucleotide catabolism
Pathway class: Adenosine Nucleotide Degradation
Part of: purine nucleotides degradation I (plants)
Evidence in the reference record: computational

Summary (from the reference record of this pathway):
General Background The distinction between nucleoside degradation and salvage is not always straight forward. A general rule is that degradation pathways start with the nucleotide forms and convert them to simpler forms, eventually leading to complete mineralization, while salvage pathways start with either the nucleoside or the free base form, and convert those to the nucleotide forms. Nucleotide recycling is achieved by a combination of both types - a nucleotide is partially degraded via a degradation pathway, but the products are shuttled into a salvage pathway rather then towrds complete mineralization. About This Pathway In most plants, purine nucleotides are completely degraded to CO2 and ammonia via the ureides S-allantoin and allantoate. This degradation proceeds via the intermediates xanthine and urate. The initial step of AMP degradation is the conversion of AMP to IMP, which is converted to xanthine in two alternative routes, via xanthosine or hypoxanthine. The product of this pathway, urate, is converted to to S-allantoin as described in urate degradation to allantoin. The plant pathway is very similar to that found in mammals. However, mammals do not have the enzyme guanosine deaminase (EC 3.5.4.15) [PMID 14725335] (see purine nucleotides degradation II (aerobic)).

Reactions in order:
1. H+ + AMP + H2O => IMP + ammonium (EC 3.5.4.17, 3.5.4.6; AMP-DEAMINASE-RXN)
   enzyme: AMP deaminase, encoded by p5.00_sc00121_p0024, p5.00_sc00033_p0041
2. IMP + H2O + NAD+ <=> XMP + NADH + H+ (EC 1.1.1.205; IMP-DEHYDROG-RXN)
   enzyme: inosine 5'-monophosphate dehydrogenase, encoded by p5.00_sc00002_p0086, p5.00_sc00332_p0017
3. XMP + H2O => xanthosine + phosphate (EC 3.1.3.5; XMPXAN-RXN)
   no enzyme is linked to this step in the database
4. xanthosine + H2O => D-ribofuranose + xanthine (EC 3.2.2.1; RXN0-363)
   no enzyme is linked to this step in the database
5. IMP + H2O => inosine + phosphate (EC 3.1.3.99, 3.1.3.5; RXN-7607)
   no enzyme is linked to this step in the database
   follows step 1
6. inosine + H2O => D-ribofuranose + hypoxanthine (EC 3.2.2.2; INOSINE-NUCLEOSIDASE-RXN)
   enzyme: inosine nucleosidase, encoded by p5.00_sc07473_p0001, p5.00_sc00212_p0002, p5.00_sc00212_p0003, p5.00_sc00212_p0004, p5.00_sc00034_p0098, p5.00_sc00040_p0045
7. hypoxanthine + NAD+ + H2O => xanthine + NADH + H+ (EC 1.17.1.4; RXN-7682)
   no enzyme is linked to this step in the database
8. xanthine + NAD+ + H2O <=> urate + NADH + H+ (EC 1.17.1.4; RXN0-901)
   enzyme: xanthine:NAD+ oxidoreductase, encoded by p5.00_sc00137_p0001, p5.00_sc00137_p0002, p5.00_sc00137_p0003
   follows step 4

Genes (13): p5.00_sc00121_p0024, p5.00_sc00033_p0041, p5.00_sc00002_p0086, p5.00_sc00332_p0017, p5.00_sc07473_p0001, p5.00_sc00212_p0002, p5.00_sc00212_p0003, p5.00_sc00212_p0004, p5.00_sc00034_p0098, p5.00_sc00040_p0045, p5.00_sc00137_p0001, p5.00_sc00137_p0002, p5.00_sc00137_p0003
